UDP-N-acetyl-alpha-D-glucosamine biosynthesis in Mycobacterium riyadhense

Class: Nucleotide-sugar biosynthesis. Proteins placed by automatic annotation (unreviewed entries).

Sub-pathway: UDP-N-acetyl-alpha-D-glucosamine from N-acetyl-alpha-D-glucosamine 1-phosphate
Step 1 of 1: UDP-N-acetylglucosamine diphosphorylase (EC 2.7.7.23); glucosamine-1-phosphate N-acetyltransferase (EC 2.3.1.157). Genes: glmU (AWC22_21080, A0A1X2CLP9)
  N-acetyl-alpha-D-glucosamine 1-phosphate + UTP + H(+) = UDP-N-acetyl-alpha-D-glucosamine + diphosphate [RHEA:13509]
  alpha-D-glucosamine 1-phosphate + acetyl-CoA = N-acetyl-alpha-D-glucosamine 1-phosphate + CoA + H(+) [RHEA:13725]
